Glycerolipid metabolism - Gemmatimonas groenlandica
KEGG pathway ggr00561
Organism: Gemmatimonas groenlandica (Prokaryotes > Bacteria > Gemmatimonadota > Gemmatimonas)
Derived from the reference map by orthology, which does not show that the pathway is active here.
Only part of this genome's gene assignments is listed here.
Class: Metabolism > Lipid metabolism

Reactions
- Glycerol => sn-Glycerol 3-phosphate. ATP + Glycerol <=> ADP + sn-Glycerol 3-phosphate (R00847, EC 2.7.1.30). Catalysed by glycerol kinase: glpK (HKW67_10935).
- Acyl phosphate + sn-Glycerol 3-phosphate => 1-Acyl-sn-glycerol 3-phosphate. Acyl phosphate + sn-Glycerol 3-phosphate <=> 1-Acyl-sn-glycerol 3-phosphate + Orthophosphate (R12241, EC 2.3.1.275). Catalysed by acyl phosphate:glycerol-3-phosphate acyltransferase: plsY (HKW67_06035).
- Acyl-[acyl-carrier protein] => Acyl phosphate. Acyl-[acyl-carrier protein] + Orthophosphate <=> Acyl phosphate + Acyl-carrier protein (R12240, EC 2.3.1.274). Catalysed by phosphate acyltransferase: plsX (HKW67_05845).
